EMBL GEMs Phormidium ambiguum IAM M 71: Phosphate and sulfur
Organism: Phormidium ambiguum IAM M 71
7 reactions and 1 gene.
The model file names no subsystems; reactions are grouped by the subsystem or pathway that their identifiers have in BiGG, VMH, KEGG or MetaCyc, so a group may be only a fragment of its pathway.

1. FMN dependent monooxygenase  ethanesulfonate
   O2 + Ethanesulfonate + Flavin mononucleotide reduced => Acetaldehyde + FMN + H+ + H2O + Sulfite  (cytosol)
   Genes: WP_073595970.1

2. FmnRD dependent monooxygenase  methanesulfonate
   Methanesulfonate + O2 + Flavin mononucleotide reduced => Formaldehyde + FMN + H+ + H2O + Sulfite  (cytosol)
   Genes: WP_073595970.1

3. FMN dependent monooxygenase  butanesulfonate
   O2 + Butanesulfonate + Flavin mononucleotide reduced => Butanal + FMN + H+ + H2O + Sulfite  (cytosol)
   Genes: WP_073595970.1

4. FMN dependent monooxygenase  hexanesulfonate
   O2 + Flavin mononucleotide reduced + Hexanesulfonate => FMN + H+ + H2O + Sulfite + Hexanal  (cytosol)
   Genes: WP_073595970.1

5. FMN dependent monooxygenase  taurine
   O2 + Taurine + Flavin mononucleotide reduced => FMN + H+ + H2O + Sulfite + Aminoacetaldehyde  (cytosol)
   Genes: WP_073595970.1

6. FMN dependent monooxygenase  sulfoacetate
   O2 + Flavin mononucleotide reduced + Sulfoacetate => FMN + Glyoxylate + H+ + H2O + Sulfite  (cytosol)
   Genes: WP_073595970.1

7. FMN dependent monooxygenase  isethionate
   O2 + Flavin mononucleotide reduced + Isethionate => FMN + Glycolaldehyde + H+ + H2O + Sulfite  (cytosol)
   Genes: WP_073595970.1